Cysteine and methionine metabolism - Vagococcus zengguangii
KEGG pathway vao00270
Organism: Vagococcus zengguangii (Prokaryotes > Bacteria > Bacilli > Vagococcus)
Derived from the reference map by orthology, which does not show that the pathway is active here.
Only part of this genome's gene assignments is listed here.
Class: Metabolism > Amino acid metabolism

Cysteine and methionine are sulfur-containing amino acids. Cysteine is synthesized from serine through different pathways in different organism groups. In bacteria and plants, cysteine is converted from serine (via acetylserine) by transfer of hydrogen sulfide. In animals, methionine-derived homocysteine is used as sulfur source and its condensation product with serine (cystathionine) is converted to cysteine. Cysteine is metabolized to pyruvate in multiple routes. Methionine is an essential amino acid, which animals cannot synthesize. In bacteria and plants, methionine is synthesized from aspartate. S-Adenosylmethionine (SAM), synthesized from methionine and ATP, is a methyl group donor in many important transfer reactions including DNA methylation for regulation of gene expression. SAM may also be used to regenerate methionine in the methionine salvage pathway.

Cysteine biosynthesis, serine => cysteine (module M00021, complete in this genome)
(1) L-Serine <=> O-Acetyl-L-serine. L-Serine + Acetyl-CoA <=> O-Acetyl-L-serine + CoA (R00586, EC 2.3.1.30). Catalysed by serine O-acetyltransferase: cysE (FA707_10095).
(2) O-Acetyl-L-serine + Hydrogen sulfide => L-Cysteine. O-Acetyl-L-serine + Hydrogen sulfide <=> L-Cysteine + Acetate (R00897, EC 2.5.1.47). Catalysed by cysteine synthase: cysK (FA707_03880).

Further reactions
- 5'-Methylthioadenosine => 5-Methylthio-D-ribose. 5'-Methylthioadenosine + H2O <=> Adenine + 5-Methylthio-D-ribose (R01401, EC 3.2.2.9). Catalysed by adenosylhomocysteine nucleosidase: mtnN (FA707_04295), FA707_06600.
- S-Adenosyl-L-homocysteine => S-Ribosyl-L-homocysteine. S-Adenosyl-L-homocysteine + H2O <=> S-Ribosyl-L-homocysteine + Adenine (R00194, EC 3.2.2.9). Catalysed by adenosylhomocysteine nucleosidase: mtnN, FA707_06600.
- S-Adenosyl-L-methionine => S-Adenosyl-L-homocysteine. S-Adenosyl-L-methionine + DNA cytosine <=> S-Adenosyl-L-homocysteine + 5-Methylcytosine in DNA (R04858, EC 2.1.1.37). Catalysed by DNA (cytosine-5)-methyltransferase 1: FA707_07985.
- Mercaptopyruvate => 3-Mercaptolactate. 3-Mercaptolactate + NAD+ <=> Mercaptopyruvate + NADH + H+ (R03104, EC 1.1.1.27). Catalysed by L-lactate dehydrogenase: FA707_03735.
- L-Serine => Dehydroalanine. L-Serine <=> Dehydroalanine + H2O (R00590, EC 4.3.1.17). Catalysed by L-serine dehydratase: FA707_07110, sdaAA (FA707_09935), sdaAB (FA707_09940).
- O-Phospho-L-serine => L-Cysteine. O-Phospho-L-serine + Hydrogen sulfide <=> L-Cysteine + Orthophosphate (R07274, EC 2.5.1.47). Catalysed by cysteine synthase: cysK.

Modules complete in this genome
- Cysteine biosynthesis, serine => cysteine (M00021)
